Murein Recycling in Marinospirillum minutulum DSM 6287
Subsystem of EMBL GEMs Marinospirillum minutulum DSM 6287, a genome-scale metabolic model of Marinospirillum minutulum DSM 6287. It holds 25 reactions and 16 genes.
The model file names no subsystems; reactions are grouped by the subsystem or pathway that their identifiers have in BiGG, VMH, KEGG or MetaCyc, so a group may be only a fragment of its pathway.

1. Murein D,D-endopeptidase (murein4px4px4p) (periplasm)
   H2O + Three disacharide linked murein units (tetrapeptide crosslinked tetrapeptide (A2pm->D-ala) & tetrapeptide corsslinked tetrapeptide (A2pm->D-ala)) (middle of chain) -> Three disacharide linked murein units (tetrapeptide crosslinked tetrapeptide (A2pm->D-ala), one uncrosslinked tetrapaptide) (middle of chain)  (periplasm)

2. Murein lytic transglycosylase (murein4px4p4p) (periplasm)
   Three disacharide linked murein units (tetrapeptide crosslinked tetrapeptide (A2pm->D-ala), one uncrosslinked tetrapaptide) (middle of chain) -> N-Acetyl-D-glucosamine(anhydrous)N-Acetylmuramyl-tetrapeptide + Two disacharide linked murein units, tetrapeptide corsslinked tetrapeptide (A2pm->D-ala) (middle of chain)  (periplasm)
   Genes: WP_027847660.1 or WP_036217882.1 or WP_051168060.1 or WP_084482580.1 or WP_084482594.1

3. N-Acetyl-D-glucosamine(anhydrous)N-Acetylmuramyl-tetrapeptide amidase (periplasm)
   N-Acetyl-D-glucosamine(anhydrous)N-Acetylmuramyl-tetrapeptide + H2O -> L-alanine-D-glutamate-meso-2,6-diaminoheptanedioate-D-alanine + N-Acetyl-D-glucosamine(anhydrous)N-Acetylmuramic acid  (periplasm)
   Genes: WP_027847927.1

4. GlcNAc-anhMurNAc transport in via proton symport (periplasm)
   N-Acetyl-D-glucosamine(anhydrous)N-Acetylmuramic acid [periplasm] + H+ [periplasm] -> N-Acetyl-D-glucosamine(anhydrous)N-Acetylmuramic acid [cytosol] + H+ [cytosol]
   Genes: WP_084482588.1

5. N-Acetyl-D-glucosamine(anhydrous)N-Acetylmuramyl beta -1,4-N-acetylglucosaminidase
   N-Acetyl-D-glucosamine(anhydrous)N-Acetylmuramic acid + H2O -> N-Acetyl-D-glucosamine + 1,6-anhydrous-N-Acetylmuramate  (cytosol)
   Genes: WP_084482870.1

6. N-acetylglucosamine kinase, EC 2.7.1.59
   N-Acetyl-D-glucosamine + ATP -> N-Acetyl-D-glucosamine 6-phosphate + ADP + H+  (cytosol)

7. 1,6-anhydrous-N-Acetylmuramate kinase
   1,6-anhydrous-N-Acetylmuramate + ATP + H2O -> N-acetylmuramate 6-phosphate + ADP + H+  (cytosol)
   Genes: WP_027849096.1

8. GlcNAc-anhMurNAc tetrapeptide transport in via proton symport (periplasm)
   N-Acetyl-D-glucosamine(anhydrous)N-Acetylmuramyl-tetrapeptide [periplasm] + H+ [periplasm] -> N-Acetyl-D-glucosamine(anhydrous)N-Acetylmuramyl-tetrapeptide [cytosol] + H+ [cytosol]
   Genes: WP_084482588.1

9. N-Acetyl-D-glucosamine(anhydrous)N-Acetylmuramyl-tetrapeptide amidase
   N-Acetyl-D-glucosamine(anhydrous)N-Acetylmuramyl-tetrapeptide + H2O -> L-alanine-D-glutamate-meso-2,6-diaminoheptanedioate-D-alanine + N-Acetyl-D-glucosamine(anhydrous)N-Acetylmuramic acid  (cytosol)
   Genes: WP_027849290.1

10. UDP-N-acetylmuramate:L-alanyl-gamma-D-glutamyl-meso-diaminopimelate-D-alanine ligase
   L-alanine-D-glutamate-meso-2,6-diaminoheptanedioate-D-alanine + ATP + UDP-N-acetylmuramate -> ADP + H+ + Phosphate + UDP-N-acetylmuramoyl-L-alanyl-D-gamma-glutamyl-meso-2,6-diaminopimelate-D-alanine  (cytosol)
   Genes: WP_027847777.1

11. UDP-N-acetylmuramoyl-L-alanyl-D-gamma-glutamyl-meso-2,6-diaminopimelate-D-alanine L,D-carboxypeptidase
   H2O + UDP-N-acetylmuramoyl-L-alanyl-D-gamma-glutamyl-meso-2,6-diaminopimelate-D-alanine -> D-Alanine + UDP-N-acetylmuramoyl-L-alanyl-D-gamma-glutamyl-meso-2,6-diaminopimelate  (cytosol)

12. N-Acetyl-D-glucosamine(anhydrous)N-Acetylmuramyl-tetrapeptide beta -1,4-N-acetylglucosaminidase
   N-Acetyl-D-glucosamine(anhydrous)N-Acetylmuramyl-tetrapeptide + H2O -> N-Acetyl-D-glucosamine + 1,6-anhydrous-N-Acetylmuramyl-tetrapeptide  (cytosol)
   Genes: WP_084482870.1

13. Anhydrous-N-Acetylmuramyl-tetrapeptide amidase
   1,6-anhydrous-N-Acetylmuramyl-tetrapeptide + H2O -> L-alanine-D-glutamate-meso-2,6-diaminoheptanedioate-D-alanine + 1,6-anhydrous-N-Acetylmuramate  (cytosol)
   Genes: WP_027849290.1

14. Murein D,D-endopeptidase (murein4px4p) (periplasm)
   H2O + Two disacharide linked murein units, tetrapeptide corsslinked tetrapeptide (A2pm->D-ala) (middle of chain) -> Two linked disacharide tetrapeptide murein units (uncrosslinked, middle of chain)  (periplasm)

15. Murein lytic transglycosylase (murein4p4p) (periplasm)
   Two linked disacharide tetrapeptide murein units (uncrosslinked, middle of chain) -> 2 N-Acetyl-D-glucosamine(anhydrous)N-Acetylmuramyl-tetrapeptide  (periplasm)
   Genes: WP_027847660.1 or WP_036217882.1 or WP_051168060.1 or WP_084482580.1 or WP_084482594.1

16. Murein L,D-endopeptidase (murein3px3p) (periplasm)
   H2O + Two disacharide linked murein units, tripeptide crosslinked tripeptide (A2pm->A2pm) (middle of chain) -> Two linked disacharide tripeptide murein units (uncrosslinked, middle of chain)  (periplasm)
   Genes: WP_027848354.1 or WP_027848801.1 or WP_027849508.1 or WP_051168336.1 or WP_084482620.1

17. Murein lytic transglycosylase (murein3p3p) (periplasm)
   Two linked disacharide tripeptide murein units (uncrosslinked, middle of chain) -> 2 N-Acetyl-D-glucosamine(anhydrous)N-Acetylmuramyl-tripeptide  (periplasm)
   Genes: WP_027847660.1 or WP_036217882.1 or WP_051168060.1 or WP_084482580.1 or WP_084482594.1

18. N-Acetyl-D-glucosamine(anhydrous)N-Acetylmuramyl-tripeptide amidase (periplasm)
   N-Acetyl-D-glucosamine(anhydrous)N-Acetylmuramyl-tripeptide + H2O -> L-alanine-D-glutamate-meso-2,6-diaminoheptanedioate + N-Acetyl-D-glucosamine(anhydrous)N-Acetylmuramic acid  (periplasm)
   Genes: WP_027847927.1

19. GlcNAc-anhMurNAc tripeptide transport in via proton symport (periplasm)
   N-Acetyl-D-glucosamine(anhydrous)N-Acetylmuramyl-tripeptide [periplasm] + H+ [periplasm] -> N-Acetyl-D-glucosamine(anhydrous)N-Acetylmuramyl-tripeptide [cytosol] + H+ [cytosol]
   Genes: WP_084482588.1

20. N-Acetyl-D-glucosamine(anhydrous)N-Acetylmuramyl-tripeptide amidase
   N-Acetyl-D-glucosamine(anhydrous)N-Acetylmuramyl-tripeptide + H2O -> L-alanine-D-glutamate-meso-2,6-diaminoheptanedioate + N-Acetyl-D-glucosamine(anhydrous)N-Acetylmuramic acid  (cytosol)
   Genes: WP_027849290.1

21. UDP-N-acetylmuramate:L-alanyl-gamma-D-glutamyl-meso-diaminopimelate ligase
   L-alanine-D-glutamate-meso-2,6-diaminoheptanedioate + ATP + UDP-N-acetylmuramate -> ADP + H+ + Phosphate + UDP-N-acetylmuramoyl-L-alanyl-D-gamma-glutamyl-meso-2,6-diaminopimelate  (cytosol)
   Genes: WP_027847777.1

22. N-Acetyl-D-glucosamine(anhydrous)N-Acetylmuramyl-tripeptide beta -1,4-N-acetylglucosaminidase
   N-Acetyl-D-glucosamine(anhydrous)N-Acetylmuramyl-tripeptide + H2O -> N-Acetyl-D-glucosamine + 1,6-anhydrous-N-Acetylmuramyl-tripeptide  (cytosol)
   Genes: WP_084482870.1

23. Anhydrous-N-Acetylmuramyl-tripeptide amidase
   1,6-anhydrous-N-Acetylmuramyl-tripeptide + H2O -> L-alanine-D-glutamate-meso-2,6-diaminoheptanedioate + 1,6-anhydrous-N-Acetylmuramate  (cytosol)
   Genes: WP_027849290.1

24. Murein L,D-endopeptidase (murein5px3p) (periplasm)
   H2O + Two disacharide linked murein units, pentapeptide corsslinked tripeptide (A2pm->A2pm) (middle of chain) -> Two linked disacharide pentapeptide and tripeptide murein units (uncrosslinked, middle of chain)  (periplasm)
   Genes: WP_027848354.1 or WP_027848801.1 or WP_027849508.1 or WP_051168336.1 or WP_084482620.1

25. Murein lytic transglycosylase (murein4p3p) (periplasm)
   Two linked disacharide tetrapeptide and tripeptide murein units (uncrosslinked, middle of chain) -> N-Acetyl-D-glucosamine(anhydrous)N-Acetylmuramyl-tripeptide + N-Acetyl-D-glucosamine(anhydrous)N-Acetylmuramyl-tetrapeptide  (periplasm)
   Genes: WP_027847660.1 or WP_036217882.1 or WP_051168060.1 or WP_084482580.1 or WP_084482594.1